Organism: Bartonella rochalimae ATCC BAA-1498. Proteins placed by automatic annotation (unreviewed entries).

Sub-pathway: UDP-N-acetyl-alpha-D-glucosamine from N-acetyl-alpha-D-glucosamine 1-phosphate
Step 1 of 1: UDP-N-acetylglucosamine diphosphorylase (EC 2.7.7.23); glucosamine-1-phosphate N-acetyltransferase (EC 2.3.1.157). Genes: glmU (O99_00163, E6YLJ3)
  N-acetyl-alpha-D-glucosamine 1-phosphate + UTP + H(+) = UDP-N-acetyl-alpha-D-glucosamine + diphosphate [RHEA:13509]
  alpha-D-glucosamine 1-phosphate + acetyl-CoA = N-acetyl-alpha-D-glucosamine 1-phosphate + CoA + H(+) [RHEA:13725]

Pathway: UDP-N-acetyl-alpha-D-glucosamine biosynthesis (nucleotide-sugar biosynthesis) in Bartonella rochalimae ATCC BAA-1498.
